EMBL GEMs Caenispirillum salinarum AK4: Transport
Organism: Caenispirillum salinarum AK4
50 reactions and 70 genes.
The model file names no subsystems; reactions are grouped by the subsystem or pathway that their identifiers have in BiGG, VMH, KEGG or MetaCyc, so a group may be only a fragment of its pathway.

- 4-Hydroxy-L-threonine [extracellular space] <-> 4-Hydroxy-L-threonine [periplasm]. 4-hydroxy-L-threonine transport, encoded by WP_009541084.1.
- ATP [cytosol] + H2O [cytosol] + L-Alanine [extracellular space] -> ADP [cytosol] + L-Alanine [cytosol] + H+ [cytosol] + Phosphate [cytosol]. L-alanine transport via ABC system, encoded by (WP_009538605.1 and WP_009540117.1 and WP_009540480.1 and WP_043642913.1 and WP_083875743.1) or (WP_009540117.1 and WP_009541176.1 and WP_009541178.1 and WP_009541997.1 and WP_083875743.1).
- Cadmium [cytosol] + H+ [extracellular space] + Potassium [extracellular space] -> H+ [cytosol] + Potassium [cytosol] + Cadmium [extracellular space]. Cadminum transport out via antiport, no gene assigned.
- ATP [cytosol] + H2O [cytosol] + Choline [extracellular space] -> ADP [cytosol] + Choline [cytosol] + H+ [cytosol] + Phosphate [cytosol]. Choline transport via ABC system, encoded by WP_009539815.1 and WP_009539816.1 and WP_009539817.1 and WP_009539818.1.
- Citrate [extracellular space] + H+ [extracellular space] + Nickel [extracellular space] -> Citrate [cytosol] + H+ [cytosol] + Nickel [cytosol]. Citrate transport in via Ni complex, no gene assigned.
- ATP [cytosol] + Cu2+ [cytosol] + H2O [cytosol] -> ADP [cytosol] + H+ [cytosol] + Phosphate [cytosol] + Cu2+ [extracellular space]. Copper export via ATPase (EC 3.6.3.4), encoded by WP_009540245.1 or WP_009541282.1.
- H+ [extracellular space] + Diacetyl [cytosol] -> H+ [cytosol] + Diacetyl [extracellular space]. Diacetyl transport out via proton antiport, no gene assigned.
- H+ [extracellular space] + Dextrin [extracellular space] -> H+ [cytosol] + Dextrin [cytosol]. Dextrin transport in via proton symport, no gene assigned.
- 1-deoxy-D-xylulose [extracellular space] <-> 1-deoxy-D-xylulose [periplasm]. 1-deoxy-d-xyluose transport, encoded by WP_009541084.1.
- ATP [cytosol] + H2O [cytosol] + Fe2+ [extracellular space] -> ADP [cytosol] + Fe2+ [cytosol] + H+ [cytosol] + Phosphate [cytosol]. Iron (II) transport via ABC system, encoded by WP_009542146.1 and WP_043644463.1.
- ATP [cytosol] + H2O [cytosol] + Fe3+ [extracellular space] -> ADP [cytosol] + Fe3+ [cytosol] + H+ [cytosol] + Phosphate [cytosol]. Iron (III) transport via ABC system (EC 3.6.3.30), encoded by WP_009542146.1 and WP_043644463.1.
- ATP [cytosol] + H2O [cytosol] + 2 Citrate [extracellular space] + Fe3+ [extracellular space] -> ADP [cytosol] + 2 Citrate [cytosol] + Fe3+ [cytosol] + H+ [cytosol] + Phosphate [cytosol]. Iron  III  dicitrate transport via ABC system, encoded by WP_009539751.1 and WP_009539752.1 and WP_009539753.1.
- Phosphoenolpyruvate [cytosol] + D-Fructose [extracellular space] -> D-Fructose 1-phosphate [cytosol] + Pyruvate [cytosol]. D-fructose transport via PEP:Pyr PTS, encoded by WP_009539255.1.
- D-Galactonate [extracellular space] + H+ [extracellular space] <-> D-Galactonate [cytosol] + H+ [cytosol]. D-galactonate transport via proton symport, reversible, no gene assigned.
- Phosphoenolpyruvate [cytosol] + Galactitol [extracellular space] -> Galactitol 1-phosphate [cytosol] + Pyruvate [cytosol]. Galactitol transport via PEP:Pyr PTS, no gene assigned.
- D-Galacturonate [extracellular space] + H+ [extracellular space] <-> D-Galacturonate [cytosol] + H+ [cytosol]. D-galacturonate transport via proton symport, reversible, encoded by WP_009539974.1.
- D-Gluconate [extracellular space] + H+ [extracellular space] <-> D-Gluconate [cytosol] + H+ [cytosol]. D-gluconate transport via proton symport, reversible, no gene assigned.
- D-Glucuronate [extracellular space] + H+ [extracellular space] <-> D-Glucuronate [cytosol] + H+ [cytosol]. D-glucuronate transport via proton symport, reversible, encoded by WP_009539974.1.
- ATP [cytosol] + H2O [cytosol] + L-Glutamine [extracellular space] -> ADP [cytosol] + L-Glutamine [cytosol] + H+ [cytosol] + Phosphate [cytosol]. L-glutamine transport via ABC system (EC 3.6.3.21), encoded by WP_009538638.1 and WP_009540276.1 and WP_043642923.1.
- ATP [cytosol] + H2O [cytosol] + Glycine [periplasm] -> ADP [cytosol] + Glycine [cytosol] + H+ [cytosol] + Phosphate [cytosol]. Glycine transport via ABC system, encoded by WP_009542567.1 and WP_009542568.1 and WP_009542569.1 and WP_009542570.1.
- ATP [cytosol] + H2O [cytosol] + Glycine betaine [extracellular space] -> ADP [cytosol] + Glycine betaine [cytosol] + H+ [cytosol] + Phosphate [cytosol]. Glycine betaine transport via ABC system, encoded by WP_009539815.1 and WP_009539816.1 and WP_009539817.1 and WP_009539818.1.
- Glycine betaine [extracellular space] + H+ [extracellular space] <-> Glycine betaine [cytosol] + H+ [cytosol]. Glycine betaine transport via proton symport, reversible, encoded by WP_009542338.1 or WP_009542837.1.
- ATP [cytosol] + H2O [cytosol] + Glycerol 3-phosphate [extracellular space] -> ADP [cytosol] + Glycerol 3-phosphate [cytosol] + H+ [cytosol] + Phosphate [cytosol]. Sn-Glycerol 3-phosphate transport via ABC system (EC 3.6.3.20), encoded by WP_009538539.1 and WP_009538540.1 and WP_009538541.1 and WP_043642736.1.
- Glycerol [extracellular space] -> Glycerol [cytosol]. Glycerol transport via uniport (facilitated diffusion), encoded by WP_043643029.1.
- H+ [extracellular space] + Hexadecanoate (n-C16:0) [extracellular space] -> H+ [cytosol] + Hexadecanoate (n-C16:0) [cytosol]. Hexadecanoate transport via proton symport, encoded by WP_083875747.1.
- H+ [periplasm] + Hexadecanoate (n-C16:0) [periplasm] -> H+ [cytosol] + Hexadecanoate (n-C16:0) [cytosol]. Hexadecanoate transport via proton symport, encoded by WP_009538706.1 or WP_083875747.1.
- ATP [cytosol] + H2O [cytosol] + Hexanesulfonate [extracellular space] -> ADP [cytosol] + H+ [cytosol] + Phosphate [cytosol] + Hexanesulfonate [cytosol]. Hexanesulfonate transport via ABC system, encoded by WP_009540344.1 and WP_009540345.1 and WP_009541548.1.
- Indole 3 acetaldehyde [cytosol] <-> Indole 3 acetaldehyde [extracellular space]. Indoleacetaldehyde transport  extracellular, no gene assigned.
- ATP [cytosol] + H2O [cytosol] + L-Isoleucine [extracellular space] -> ADP [cytosol] + H+ [cytosol] + L-Isoleucine [cytosol] + Phosphate [cytosol]. L-isoleucine transport via ABC system, encoded by (WP_009538605.1 and WP_009540117.1 and WP_009540480.1 and WP_043642913.1 and WP_083875743.1) or (WP_009540117.1 and WP_009541176.1 and WP_009541178.1 and WP_009541997.1 and WP_083875743.1).
- H+ [extracellular space] + Myo-Inositol [extracellular space] <-> H+ [cytosol] + Myo-Inositol [cytosol]. Inositol transport in via proton symport, no gene assigned.
- ATP [cytosol] + H2O [cytosol] + L-Leucine [extracellular space] -> ADP [cytosol] + H+ [cytosol] + L-Leucine [cytosol] + Phosphate [cytosol]. L-leucine transport via ABC system, encoded by (WP_009538605.1 and WP_009540117.1 and WP_009540480.1 and WP_043642913.1 and WP_083875743.1) or (WP_009540117.1 and WP_009541176.1 and WP_009541178.1 and WP_009541997.1 and WP_083875743.1).
- L-Lysine [cytosol] + H+ [extracellular space] -> H+ [cytosol] + L-Lysine [extracellular space]. L lysine transport out via proton antiport reversible, encoded by WP_009539248.1.
- H+ [extracellular space] + D-Malate [extracellular space] -> H+ [cytosol] + D-Malate [cytosol]. D malate transport in via proton symport, no gene assigned.
- ATP [cytosol] + H2O [cytosol] + Maltohexaose [extracellular space] -> ADP [cytosol] + H+ [cytosol] + Maltohexaose [cytosol] + Phosphate [cytosol]. Maltohexaose transport via ABC system, no gene assigned.
- ATP [cytosol] + H2O [cytosol] + L-Methionine [extracellular space] -> ADP [cytosol] + H+ [cytosol] + L-Methionine [cytosol] + Phosphate [cytosol]. L-methionine transport via ABC system, encoded by WP_009540629.1 and WP_009540630.1 and WP_009541663.1.
- Magnesium [extracellular space] -> Magnesium [cytosol]. Magnesium transport in/out via permease (no H+), encoded by WP_009541229.1.
- Nitrite [cytosol] + Nitrate [extracellular space] -> Nitrate [cytosol] + Nitrite [extracellular space]. Nitrate transport in via nitrite antiport, encoded by WP_009538459.1.
- ATP [cytosol] + H2O [cytosol] + Phosphate [extracellular space] -> ADP [cytosol] + H+ [cytosol] + 2 Phosphate [cytosol]. Phosphate transport via ABC system (EC 3.6.3.27), encoded by WP_043643904.1.
- 3 Sodium [extracellular space] + Phosphate [extracellular space] -> 3 Sodium [cytosol] + Phosphate [cytosol]. Phosphate transport in/out via three Na+ symporter, encoded by WP_009542222.1.
- ATP [cytosol] + H2O [cytosol] + L-Proline [extracellular space] -> ADP [cytosol] + H+ [cytosol] + Phosphate [cytosol] + L-Proline [cytosol]. L-proline transport via ABC system, encoded by WP_009541561.1 and WP_009541562.1 and WP_009541563.1.
- ATP [cytosol] + H2O [cytosol] + Putrescine [extracellular space] -> ADP [cytosol] + H+ [cytosol] + Phosphate [cytosol] + Putrescine [cytosol]. Putrescine transport via ABC system (EC 3.6.3.31), encoded by (WP_009538969.1 and WP_009538970.1 and WP_009538971.1 and WP_009538972.1) or (WP_009539548.1 and WP_009540762.1 and WP_009540764.1 and WP_083875816.1).
- ATP [cytosol] + H2O [cytosol] + D-Ribose [extracellular space] -> ADP [cytosol] + H+ [cytosol] + Phosphate [cytosol] + D-Ribose [cytosol]. D-ribose transport via ABC system (EC 3.6.3.17), encoded by WP_009541813.1 and WP_009541814.1 and WP_009541815.1 and WP_009541816.1.
- H+ [extracellular space] + Sulfate [extracellular space] -> H+ [cytosol] + Sulfate [cytosol]. Sulfate transport in via proton symport, encoded by WP_009540237.1.
- ATP [cytosol] + H2O [cytosol] + Spermidine [extracellular space] -> ADP [cytosol] + H+ [cytosol] + Phosphate [cytosol] + Spermidine [cytosol]. Spermidine transport via ABC system (EC 3.6.3.31), encoded by WP_009539548.1 and WP_009540762.1 and WP_009540764.1 and WP_083875816.1.
- Sulfur [extracellular space] <-> Sulfur [cytosol]. Sulfur diffusion, spontaneous (no gene).
- ATP [cytosol] + H2O [cytosol] + Taurine [extracellular space] -> ADP [cytosol] + H+ [cytosol] + Phosphate [cytosol] + Taurine [cytosol]. Taurine transport via ABC system (EC 3.6.3.36), encoded by (WP_009540344.1 and WP_009540345.1 and WP_009541548.1) or (WP_009541380.1 and WP_009541857.1 and WP_043645702.1).
- H+ [extracellular space] + Tetradecanoate (n-C14:0) [extracellular space] -> H+ [cytosol] + Tetradecanoate (n-C14:0) [cytosol]. Tetradecanoate transport via proton symport, encoded by WP_083875747.1.
- H+ [periplasm] + Tetradecanoate (n-C14:0) [periplasm] -> H+ [cytosol] + Tetradecanoate (n-C14:0) [cytosol]. Tetradecanoate transport via proton symport, encoded by WP_009542050.1.
- H+ [extracellular space] + Uracil [extracellular space] -> H+ [cytosol] + Uracil [cytosol]. Uracil transport in via proton symport, encoded by WP_009541863.1.
- ATP [cytosol] + H2O [cytosol] + L-Valine [extracellular space] -> ADP [cytosol] + H+ [cytosol] + Phosphate [cytosol] + L-Valine [cytosol]. L-valine transport via ABC system, encoded by (WP_009538605.1 and WP_009540117.1 and WP_009540480.1 and WP_043642913.1 and WP_083875743.1) or (WP_009540117.1 and WP_009541176.1 and WP_009541178.1 and WP_009541997.1 and WP_083875743.1).